MapMan bin: Protein biosynthesis > ribosome biogenesis > small ribosomal subunit (SSU) > SSU processome > pre-40S ribosomal subunit nuclear assembly > assembly factor (Rrp9/YAO1)
Species: Aquilegia oxysepala
Database: MapMan bin assignment (PLAZA 5.0)
Identifier: 17.1.3.2.1.8
Parent bin: Protein biosynthesis > ribosome biogenesis > small ribosomal subunit (SSU) > SSU processome > pre-40S ribosomal subunit nuclear assembly

Genes assigned to this bin (1):
- Aqoxy1G01607
